RNA biosynthesis > RNA polymerase II-dependent transcription > transcription initiation > TFIIh basal transcription factor complex > core module > component RAD3/XPD
Medicago truncatula, MapMan bin assignment (PLAZA 5.0)

Identifier: 15.3.3.5.1.1
Parent bin: RNA biosynthesis > RNA polymerase II-dependent transcription > transcription initiation > TFIIh basal transcription factor complex > core module

Genes assigned to this bin (1):
- Medtr2g084735
